Multi-process regulation > UPR (Unfolded Protein Response) signalling > IRE1-bZIP60 pathway > regulatory mediator (SVB)
Chenopodium quinoa, MapMan bin assignment (MapMan store resource 546)

Identifier: 27.11.1.3
Parent bin: Multi-process regulation > UPR (Unfolded Protein Response) signalling > IRE1-bZIP60 pathway

Genes assigned to this bin (7):
- aur62006769-ra
- aur62007052-ra
- aur62019916-ra
- aur62030202-ra
- aur62031146-ra
- aur62000423-ra
- aur62036557-ra
